Organism: Desulfobacter latus. Proteins placed by automatic annotation (unreviewed entries).

Sub-pathway: L-threonine from L-aspartate
Step 1 of 5: aspartate kinase (EC 2.7.2.4). Genes: HXW94_02860 (A0A850SR80)
  L-aspartate + ATP = 4-phospho-L-aspartate + ADP [RHEA:23776]
Step 2 of 5: aspartate-semialdehyde dehydrogenase (EC 1.2.1.11). Genes: asd (HXW94_16495, A0A850SZ39)
  L-aspartate 4-semialdehyde + phosphate + NADP(+) = 4-phospho-L-aspartate + NADPH + H(+) [RHEA:24284]
Step 5 of 5: threonine synthase (EC 4.2.3.1). Genes: thrC (HXW94_13375, A0A850TEV5)
  O-phospho-L-homoserine + H2O = L-threonine + phosphate [RHEA:10840]

Not placed at a step:
Other members. Genes: HXW94_04835 (A0A850T7F0)

Pathway: L-threonine biosynthesis (amino-acid biosynthesis) in Desulfobacter latus.
